Glycosylphosphatidylinositol-anchor biosynthesis in Heterostelium album PN500

Class: Glycolipid biosynthesis. Proteins placed by automatic annotation (unreviewed entries).

Other members. Genes: pigS (PPL_01522, D3AZI0), pigM (PPL_02713, D3B2U9), pigK (PPL_02875, D3B3A9), pigN (PPL_04209, D3B6X8), PPL_05951 (D3BBT2), pigF (PPL_06160, D3BCD5), pigH (PPL_07152, D3BEJ0), pigC (PPL_07197, D3BEN2), pigA (PPL_07332, D3BF15), PPL_08016 (D3BHL3), PPL_09146 (D3BKR4), pigO (PPL_12537, D3BMW4), pigV (PPL_10001, D3BPV7), pigX (PPL_10679, D3BRR8)
